Nitrogen metabolism in Chryseobacterium frigidisoli DSM 26000
Subsystem of EMBL GEMs Chryseobacterium frigidisoli DSM 26000, a genome-scale metabolic model of Chryseobacterium frigidisoli DSM 26000. It holds 8 reactions and 5 genes.
The model file names no subsystems; reactions are grouped by the subsystem or pathway that their identifiers have in BiGG, VMH, KEGG or MetaCyc, so a group may be only a fragment of its pathway.

reaction | equation | compartment | EC | gene rule | PMID
Agmatine deaminase | Agmatine + H2O → H+ + Ammonium + N-Carbamoylputrescine | cytosol | 3.5.3.12 | WP_090080288.1 | -
N-carbamoylputrescine amidohydrolase | 2 H+ + 2 H2O + N-Carbamoylputrescine → Bicarbonate + Ammonium + Putrescine | cytosol | - | WP_090080290.1 | -
Allantoinase | Allantoin + H2O → Allantoate + H+ | cytosol | 3.5.2.5 | WP_090079833.1 | -
GLYCL 2 | CO2 + 5,10-Methylenetetrahydrofolate + NADH + Ammonium → Glycine + NAD+ + 5,6,7,8-Tetrahydrofolate | cytosol | 2.1.2.10 | WP_090078511.1 | -
Carboxylic acid dissociation | CO2 + H2O ⇌ Carbonic acid | cytosol | - | WP_090080042.1 | -
Nitrate reductase (Ubiquinol-8) | Ubiquinol-8 [cytosol] + Nitrate [periplasm] → Ubiquinone-8 [cytosol] + H2O [periplasm] + Nitrite [periplasm] | several | - | - | -
Nitrite Reductase (Ubiquinole-8, periplasm) | 3 Ubiquinol-8 [cytosol] + 2 H+ [periplasm] + Nitrite [periplasm] → 3 Ubiquinone-8 [cytosol] + 2 H2O [periplasm] + Ammonium [periplasm] | several | - | - | -
Ureidoglycolate hydrolase | 2 H+ + H2O + (-)-Ureidoglycolate → CO2 + Glyoxylate + 2 Ammonium | cytosol | 3.5.3.19 | - | -